Pathway: beta-Lactam resistance - Scytonema sp. HK-05
KEGG pathway scyt01501
Organism: Scytonema sp. HK-05 (Prokaryotes > Bacteria > Cyanobacteriota > Scytonema)
Genes are placed on KEGG's reference pathway by orthology. The organism may not use every step.
Class: Human Diseases > Drug resistance: antimicrobial

Interactions and regulation (reference wiring, genes placed by orthology):
  SAMD_00680 [penP] group (SAMD_00680 [penP], SAMD_05440 [penP], SAMD_48970 [penP], SAMD_73020 [penP]) inhibits beta-Lactam antibiotics.
  beta-Lactam antibiotics inhibits SAMD_01990 [mrcA]/SAMD_10890 [mrcA], SAMD_43580 [mrdA]/SAMD_43590 [mrdA], SAMD_56920 [ftsI] and the complex of SAMD_19110 [acrB] group (SAMD_19110 [acrB], SAMD_19830 [acrB], SAMD_20850 [acrB], SAMD_23190 [acrB], SAMD_64490 [acrB], SAMD_67980 [acrB], SAMD_76860 [acrB], SAMD_80900 [acrB]) + SAMD_19120 [acrA] group (SAMD_19120 [acrA], SAMD_19840 [acrA], SAMD_20860 [acrA], SAMD_23180 [acrA], SAMD_64500 [acrA], SAMD_67990 [acrA], SAMD_80890 [acrA], SAMD_81580 [acrA]).
  beta-Lactam antibiotics indirectly activates SAMD_07020 [ampG]/SAMD_43670 [ampG].

Genes:
  SAMD_07020: major facilitator superfamily protein [K08218]
  SAMD_43670: major facilitator transporter [K08218]
  SAMD_00680: peptidoglycan glycosyltransferase [K17836; EC 3.5.2.6]
  SAMD_05440: beta-lactamase [K17836; EC 3.5.2.6]
  SAMD_48970: putative beta-lactamase [K17836; EC 3.5.2.6]
  SAMD_73020: putative beta-lactamase [K17836; EC 3.5.2.6]
  SAMD_19120: hypothetical protein [K03585]
  SAMD_19840: RND family efflux transporter MFP subunit [K03585]
  SAMD_20860: RND family efflux transporter MFP subunit [K03585]
  SAMD_23180: RND family efflux transporter MFP subunit [K03585]
  SAMD_64500: RND family efflux transporter MFP subunit [K03585]
  SAMD_67990: putative multidrug efflux pump, HlyD family protein [K03585]
  SAMD_80890: RND family efflux transporter MFP subunit [K03585]
  SAMD_81580: RND family efflux transporter MFP subunit [K03585]
  SAMD_19110: Hydrophobe/amphiphile efflux-1 HAE1 [K18138]
  SAMD_19830: RND multidrug efflux transporter [K18138]
  SAMD_20850: transporter [K18138]
  SAMD_23190: acriflavin resistance protein [K18138]
  SAMD_64490: acriflavin resistance protein [K18138]
  SAMD_67980: putative multidrug efflux pump, AcrB/AcrD/AcrF family protein [K18138]
  SAMD_76860: transporter [K18138]
  SAMD_80900: RND multidrug efflux transporter [K18138]
  SAMD_01990: 1A family penicillin-binding protein [K05366; EC 2.4.99.28, 3.4.16.4]
  SAMD_10890: 1A family penicillin-binding protein [K05366; EC 2.4.99.28, 3.4.16.4]
  SAMD_43580: peptidoglycan glycosyltransferase [K05515; EC 3.4.16.4]
  SAMD_43590: peptidoglycan glycosyltransferase [K05515; EC 3.4.16.4]
  SAMD_56920: peptidoglycan glycosyltransferase [K03587; EC 3.4.16.4]
